EMBL GEMs Salinicola socius SMB35: Valine, leucine and isoleucine degradation
Organism: Salinicola socius SMB35
4 reactions and 2 genes.
The model file names no subsystems; reactions are grouped by the subsystem or pathway that their identifiers have in BiGG, VMH, KEGG or MetaCyc, so a group may be only a fragment of its pathway.

1. 2 Methylprop 2 enoyl CoA  2 Methylbut 2 enoyl CoA, EC 4.2.1.17
   H2O + Trans-2-Methylbut-2-enoyl-CoA ⇌ (S)-3-Hydroxy-2-methylbutyryl-CoA  (cytosol)
   Genes: WP_075571182.1

2. 3 hydroxyacyl CoA dehydrogenase  2 Methylacetoacetyl CoA, EC 1.1.1.35
   NAD+ + (S)-3-Hydroxy-2-methylbutyryl-CoA ⇌ H+ + NADH + 2-Methyl-3-acetoacetyl-CoA  (cytosol)

3. 2-Methylacetyl-CoA thiolase, EC 2.3.1.9
   CoA + 2-Methyl-3-acetoacetyl-CoA → Acetyl-CoA + Propanoyl-CoA  (cytosol)
   Genes: WP_075571557.1

4. 2-oxoisovalerate dehydrogenase (acylating; 3-methyl-2-oxopentanoate), EC 1.2.1.25
   (S)-3-Methyl-2-oxopentanoate + CoA + NAD+ → CO2 + NADH + 2-Methylbutanoyl-CoA  (cytosol)

Genes: WP_075571182.1, WP_075571557.1